# O-Antigen nucleotide sugar biosynthesis - Thermococcus peptonophilus
KEGG pathway tpep00541
Organism: Thermococcus peptonophilus (Prokaryotes > Archaea > Methanobacteriota > Thermococcus)
Genes are placed on KEGG's reference pathway by orthology. The organism may not use every step.
Only part of this genome's gene assignments is listed here.
Class: Metabolism > Glycan biosynthesis and metabolism

[dTDP-L-Rha biosynthesis, Glc-1P => dTDP-L-Rha (module M00793, complete in this genome)]
1. D-Glucose 1-phosphate => dTDP-glucose. dTTP + D-Glucose 1-phosphate <=> Diphosphate + dTDP-glucose (R02328, EC 2.7.7.24). Catalysed by glucose-1-phosphate thymidylyltransferase: A0127_06600, A0127_06690; UDP-N-acetylglucosamine diphosphorylase / glucose-1-phosphate thymidylyltransferase / UDP-N-acetylgalactosamine diphosphorylase / glucosamine-1-phosphate N-acetyltransferase / galactosamine-1-phosphate N-acetyltransferase: A0127_09000.
2. dTDP-glucose => dTDP-4-oxo-6-deoxy-D-glucose. dTDP-glucose <=> dTDP-4-oxo-6-deoxy-D-glucose + H2O (R06513, EC 4.2.1.46). Catalysed by dTDP-glucose 4,6-dehydratase: A0127_06595.
3. dTDP-4-oxo-6-deoxy-D-glucose <=> dTDP-4-dehydro-beta-L-rhamnose (R06514, EC 5.1.3.13). Catalysed by dTDP-4-dehydrorhamnose 3,5-epimerase: A0127_06580.
4. dTDP-4-dehydro-beta-L-rhamnose => dTDP-L-rhamnose. dTDP-L-rhamnose + NADP+ <=> dTDP-4-dehydro-beta-L-rhamnose + NADPH + H+ (R02777, EC 1.1.1.133). Catalysed by dTDP-4-dehydrorhamnose reductase: A0127_06565.

[UDP-ManNAcA biosynthesis, UDP-GlcNAc => UDP-ManNAcA (module M01014, complete in this genome)]
1. UDP-N-acetyl-alpha-D-glucosamine <=> UDP-N-acetyl-D-mannosamine (R00420, EC 5.1.3.14). Catalysed by UDP-N-acetylglucosamine 2-epimerase (non-hydrolysing): A0127_08765.
2. UDP-N-acetyl-D-mannosamine => UDP-N-acetyl-D-mannosaminouronate. UDP-N-acetyl-D-mannosamine + 2 NAD+ + H2O <=> UDP-N-acetyl-D-mannosaminouronate + 2 NADH + 2 H+ (R03317, EC 1.1.1.336). Catalysed by UDP-N-acetyl-D-mannosaminuronic acid dehydrogenase: A0127_08760.

[Further reactions]
* D-Mannose 1-phosphate <=> GDP-mannose. GTP + D-Mannose 1-phosphate <=> Diphosphate + GDP-mannose (R00885, EC 2.7.7.13). Catalysed by mannose-1-phosphate guanylyltransferase: A0127_00360.
* N-Acetyl-alpha-D-glucosamine 1-phosphate => UDP-N-acetyl-alpha-D-glucosamine. UTP + N-Acetyl-alpha-D-glucosamine 1-phosphate <=> Diphosphate + UDP-N-acetyl-alpha-D-glucosamine (R00416, EC 2.7.7.23). Catalysed by UDP-N-acetylglucosamine diphosphorylase / glucose-1-phosphate thymidylyltransferase / UDP-N-acetylgalactosamine diphosphorylase / glucosamine-1-phosphate N-acetyltransferase / galactosamine-1-phosphate N-acetyltransferase: A0127_09000.

[Modules complete in this genome]
* dTDP-L-Rha biosynthesis, Glc-1P => dTDP-L-Rha (M00793)
* UDP-ManNAcA biosynthesis, UDP-GlcNAc => UDP-ManNAcA (M01014)
